microRNA family: miR-143 (seed GAGAUGA)
Species: Canis lupus familiaris
Database: TargetScanHuman 8.0
Description: Members: cfa-miR-143 UGAGAUGAAGCACUGUAGCUC
Method: default predictions from seed matches in 3' UTRs; a lower score predicts stronger repression; sites lie in this species' sequence aligned to the human 3' UTR, and genes are matched by the human symbol

Cumulative weighted context++ score -0.4 or lower (31):
UBE2E3, TMEM121, MEDAG, OSTN, SLC25A15, CRELD1, SNX30, TPM3, PCMT1, ANXA9, TSC22D3, POPDC3, MFAP3, IGFBP5, ABHD14A, TMEM41B, PHF6, VAPB, SLC39A11, MTARC1, MSI2, QDPR, LMO4, GPX8, SCAMP4,
DKFZP779J2370, GPALPP1, ITM2B, TMOD2, LPAR2, UBE2E1

Score from -0.4 to -0.2 (121):
ABHD17B, ABL2, ADD3, AHCYL1, ARID3B, ARL6, ATG2B, ATP11C, ATP6V1A, BCAT1, BCL2, BCL2L13, BMP5, BRD2, C2orf68, CAT, CBFB, CCDC93, CCN2, CDH5, CEP128, CHEK2, COL1A1, CREBL2, CREBZF,
CRLF3, CSNK1G3, CYBRD1, EGLN1, EPM2AIP1, EVX2, FAM13A, FAR1, FGF7, FLJ14816, FOSL2, FSCN1, GIGYF2, GLI3, GLRA3, GXYLT1, HLA-DQA1, HLA-DQA2, INO80D, INSYN2B, ITGB8, JAM2, KCND1, KIF3B, KLF12,
KLF13, KLF5, KRAS, KRT80, LARP4, LBH, LRP12, LRRC8B, MAB21L1, MAF, MAP3K7, MAPK7, MCF2, METAP1, MIP, MIX23, MOGS, MYO6, MYO9A, N4BP2L1, NAA50, NECAP1, NIPSNAP1, NUAK2, ORMDL1,
PC, PDGFRA, PDIA6, PERP, PGK1, PHACTR4, POLH, PSME4, PTPN4, PXMP4, RAB7A, RBM24, RBM27, RSRC2, SCAF8, SCN2B, SECISBP2L, SEPTIN11, SINHCAF, SIT1, SLC16A2, SLC30A1, SLC35A4, SLC37A2, SMNDC1,
SPRY3, SSX2IP, ST8SIA4, STAC, STRN3, TARDBP, TET1, TM2D2, TMEM135, TMEM33, TSHR, TTPA, UPF1, UPF2, USP45, USP6, VPS37A, WWC3, ZC3H15, ZNF148, ZNF81

Score weaker than -0.2, or not scored (295):
SIX4, USP42, CALCOCO1, PTPRT, TMEM132B, NDFIP1, NEXMIF, MLLT3, CBL, COLEC10, RP11-111M22.2, USP46, TMEM167B, CASP2, KMT2D, PPP1R27, PTGS2, COL27A1, MEX3B, ALDH1L1, DLK1, SLC35B2, SCEL, SOX5, TENM4,
PTPN11, NUMB, A1CF, XIRP1, ANKRD12, DLGAP2, STMN3, MSL1, RARG, SMAD3, STXBP1, CELF2, SEMA4F, TGM2, FBXO46, ESRRG, MBOAT2, TENT4B, AKIRIN1, SLC39A10, DTNB, ZEB1, FNDC5, IGF1R, TSKU,
SYT3, TRPS1, OTUD4, ADGRA2, SLC16A7, CACNA1A, IDS, SIDT1, SH3PXD2A, FGF9, ZNFX1, CDR1, ZBTB20, STOX2, VANGL2, CALM1, PTGIR, IL6R, SLC30A8, DNAJB1, THRA, CTNND1, KIF3C, GABARAPL1, XPO5,
NRAS, CTDSPL2, RBM7, FAM117A, MAPK4, KIAA1614, AGO1, UCK2, ERBB4, CACNA1C, PODXL, DLG3, NRG1, KCNB1, RNF152, MPST, HTR2C, TTYH3, MARCKS, PTAR1, NLRP1, NAA25, ATL2, LIFR, AMMECR1,
KIF26B, AP2B1, TOB2, PBX3, RSF1, ZNF831, FCHSD2, PDPK1, ATP8A2, CTF1, ZHX3, KCNK10, DDX6, LARP1, PAQR3, CHD6, HOXB2, CAMKK2, PPM1E, PHTF2, SMARCD2, INTU, FKBP5, TGFBR2, SORCS1,
C8orf46, RNF11, ABCF3, NCBP1, RAB11FIP1, KCNH8, ZBTB16, RUNX3, MAP1B, PSD3, GRIPAP1, DST, HABP2, RETREG2, PAG1, ITGB1BP1, AKAP13, PRKCE, ALDOA, GFPT2, SLC38A2, AMOTL1, CNNM3, NOVA1, CHST10,
MAPK1, HIPK2, BCORL1, LANCL3, KLC2, SAMD8, RASAL2, FGF1, ASAP3, TANC2, C12orf68, DYNLL2, DNMT3A, MYO18A, ASB6, ZNF236, MIGA2, SLC39A2, HRK, SSH3, MARCHF3, VWA1, DYRK1B, TMEM127, PEX5L,
AAK1, KDM2A, BBC3, MIPOL1, MRC2, COL25A1, CACHD1, FAXC, SLC12A6, COL5A3, SLC22A7, GNS, RMND5A, FAM168A, GRHL2, NFIC, PDK3, GHR, ASH1L, RNF122, C6orf132, CHCHD4, HECTD1, FRMD5, NEK9,
SOX6, C6orf62, COL5A2, NRG2, ZNF618, CNNM2, CPEB2, EBF1, PTBP3, SOBP, INO80, ETV6, TNRC6C, APTX, ABHD17A, DVL3, KREMEN2, DIP2B, GEMIN5, LASP1, VIRMA, EXOC6B, NXF1, ZNF275, CPD,
RICTOR, GXYLT2, LIMK1, MYBL2, RNF115, UBALD2, DAPK1, SKIC3, TET2, BACE2, MAN1A1, NOVA2, PHKG2, CLASP2, CREG2, RPS6KL1, FIGN, SELENOI, ASXL2, ZDHHC18, TRAPPC8, SVOP, ATXN7L3B, DENND4C, NT5C1A,
FNDC3B, MAPKAPK3, RANBP10, GRAMD1B, HDAC7, TRPC5, POLR3H, THBS1, PRPF19, GPD2, ZBTB44, SOCS7, TUB, VMP1, TUBGCP6, CTBP2, FRS2, SACK1F, CBX5, METTL23, ERBB3, RIMS3, HNRNPUL2, NDUFB9, GFAP,
EPOR, ITGA11, OLFM2, ZFP91, QKI, ITGA6, ZNF583, GID8, KCMF1, SLU7, ATP10A, NEURL1, BSN, VTI1B, MRTFB, REEP3, SVEP1, MOBP, TXNL1, CORO2B
